Organism: Eudyptes sclateri. Proteins placed by automatic annotation (unreviewed entries).

Member: glycine hydroxymethyltransferase (EC 2.1.2.1). Genes: SHMT1 (FQV14_0011972, A0A8J4N9Y1)
  (6R)-5,10-methylene-5,6,7,8-tetrahydrofolate + glycine + H2O = (6S)-5,6,7,8-tetrahydrofolate + L-serine [RHEA:15481]
Member: methylenetetrahydrofolate reductase (NADPH) (EC 1.5.1.53); methylenetetrahydrofolate reductase [NAD(P)H] (EC 1.5.1.20). Genes: MTHFR (FQV14_0001074, A0A8J4N843)
  (6S)-5-methyl-5,6,7,8-tetrahydrofolate + NADP(+) = (6R)-5,10-methylene-5,6,7,8-tetrahydrofolate + NADPH + H(+) [RHEA:19817]
Member: methenyltetrahydrofolate cyclohydrolase (EC 3.5.4.9); formate--tetrahydrofolate ligase (EC 6.3.4.3). Genes: Mthfd1 (FQV14_0006571, A0A8J4JC76)
  (6R)-5,10-methenyltetrahydrofolate + H2O = (6R)-10-formyltetrahydrofolate + H(+) [RHEA:23700]
  (6S)-5,6,7,8-tetrahydrofolate + formate + ATP = (6R)-10-formyltetrahydrofolate + ADP + phosphate [RHEA:20221]
Other members. Genes: MTHFD1L (FQV14_0010360, A0A8J4JBT1), Shmt2 (FQV14_0013315, A0A8J4NC14)

Pathway: tetrahydrofolate interconversion (one-carbon metabolism) in Eudyptes sclateri.
